MapMan bin: RNA processing > pre-mRNA splicing > spliceosome assembly and disassembly > Intron-Lariat Spliceosome (ILS) complex
Species: Anthoceros agrestis
Database: MapMan bin assignment (PLAZA 5.0)
Identifier: 16.2.7.3
Parent bin: RNA processing > pre-mRNA splicing > spliceosome assembly and disassembly
Child terms with annotated genes: RNA processing > pre-mRNA splicing > spliceosome assembly and disassembly > Intron-Lariat Spliceosome (ILS) complex > component ILP1 (4); RNA processing > pre-mRNA splicing > spliceosome assembly and disassembly > Intron-Lariat Spliceosome (ILS) complex > component STIPL (1); RNA processing > pre-mRNA splicing > spliceosome assembly and disassembly > Intron-Lariat Spliceosome (ILS) complex > helicase component Prp43 (1)

RNA processing > pre-mRNA splicing > spliceosome assembly and disassembly > Intron-Lariat Spliceosome (ILS) complex > component ILP1 (4):
- AagrBONN_evm.TU.Sc2ySwM_368.453
- AagrBONN_evm.TU.Sc2ySwM_368.435
- AagrBONN_evm.TU.Sc2ySwM_368.450
- AagrBONN_evm.TU.Sc2ySwM_228.4147

RNA processing > pre-mRNA splicing > spliceosome assembly and disassembly > Intron-Lariat Spliceosome (ILS) complex > component STIPL (1):
- AagrBONN_evm.TU.Sc2ySwM_340.341

RNA processing > pre-mRNA splicing > spliceosome assembly and disassembly > Intron-Lariat Spliceosome (ILS) complex > helicase component Prp43 (1):
AagrBONN_evm.TU.Sc2ySwM_228.1698
